Glycerol degradation via glycerol kinase pathway in Sinanaerobacter chloroacetimidivorans

Class: Polyol metabolism. Proteins placed by automatic annotation (unreviewed entries).

Sub-pathway: sn-glycerol 3-phosphate from glycerol
Step 1 of 1: glycerol kinase (EC 2.7.1.30). Genes: glpK (KCX82_00395, A0A8J7VZ62)
  glycerol + ATP = sn-glycerol 3-phosphate + ADP + H(+) [RHEA:21644]
